Arginine and proline metabolism in unclassified Clostridiales 5 (metagenomic species pangenome msp_0931)
Subsystem of Gut microbiome atlas model msp_0931, a genome-scale metabolic model of unclassified Clostridiales 5 (metagenomic species pangenome msp_0931). It holds 22 reactions.
The model file names no subsystems; reactions are grouped by the subsystem or pathway that their identifiers have in BiGG, VMH, KEGG or MetaCyc, so a group may be only a fragment of its pathway.

- L-Arginine + H+ -> CO2 + Agmatine in the cytosol. L-Arginine carboxy-lyase (EC 4.1.1.19), no gene assigned.
- NAD + L-Proline <-> NADH + H+ + 1-Pyrroline-5-carboxylate in the cytosol. L-Proline:NAD+ 5-oxidoreductase (EC 1.5.1.2), no gene assigned.
- NADP + L-Proline <-> NADPH + H+ + 1-Pyrroline-5-carboxylate in the cytosol. L-Proline:NADP+ 5-oxidoreductase (EC 1.5.1.2), no gene assigned.
- 2-Oxoglutarate + N-Acetylornithine <-> L-Glutamate + 2-Acetamido-5-oxopentanoate in the cytosol. N2-Acetyl-L-ornithine:2-oxoglutarate aminotransferase (EC 2.6.1.11), no gene assigned.
- ATP + L-Glutamate + H+ <-> ADP + L-Glutamyl 5-phosphate in the cytosol. ATP:L-glutamate 5-phosphotransferase (EC 2.7.2.11), no gene assigned.
- Acetyl-CoA + L-Glutamate -> CoA + H+ + N-Acetyl-L-glutamate in the cytosol. Acetyl-CoA:L-glutamate N-acetyltransferase (EC 2.3.1.1), no gene assigned.
- L-Glutamate + N-Acetylornithine <-> Ornithine + N-Acetyl-L-glutamate in the cytosol. N2-Acetyl-L-ornithine:L-glutamate N-acetyltransferase (EC 2.3.1.35), no gene assigned.
- 2-Oxoglutarate + Ornithine <-> L-Glutamate + L-Glutamate5-semialdehyde in the cytosol. L-Ornithine:2-oxo-acid aminotransferase (EC 2.6.1.13), no gene assigned.
- 2-Oxoglutarate + Putrescine <-> L-Glutamate + 4-Aminobutanal in the cytosol. putrescine:2-oxoglutarate aminotransferase (EC 2.6.1.29, 2.6.1.82), no gene assigned.
- H2O + NADP + 4-Aminobutanal -> NADPH + 2 H+ + GABA in the cytosol. 4-Aminobutyraldehyde:NAD+ oxidoreductase (EC 1.2.1.3), no gene assigned.
- H2O + NAD + 4-Aminobutanal -> NADH + 2 H+ + GABA in the cytosol. 4-aminobutanal:NAD+ 1-oxidoreductase (EC 1.2.1.19, 1.2.1.3), no gene assigned.
- Ornithine + H+ -> CO2 + Putrescine in the cytosol. L-Ornithine carboxy-lyase (EC 4.1.1.17), no gene assigned.
- Acetyl-CoA + Putrescine -> CoA + H+ + N-Acetylputrescine in the cytosol. Acetyl-CoA:alkane-alpha,omega-diamine N-acetyltransferase (EC 2.3.1.57), no gene assigned.
- Ornithine + Carbamoylphosphate -> Phosphate + 2 H+ + Citrulline in the cytosol. Carbamoyl-phosphate:L-ornithine carbamoyltransferase (EC 2.1.3.3), no gene assigned.
- 3 NADPH + 4 O2 + 2 L-Arginine + 3 H+ <-> 4 H2O + 3 NADP + 2 Citrulline + 2 NO in the cytosol. L-Arginine,NADPH:oxygen oxidoreductase (nitric-oxide-forming) (EC 1.14.13.39), no gene assigned.
- ATP + H+ + N-Acetyl-L-glutamate <-> ADP + n-acetylglutamyl-phosphate in the cytosol. ATP:N-acetyl-L-glutamate 5-phosphotransferase (EC 2.7.2.8), no gene assigned.
- NADP + Phosphate + 2-Acetamido-5-oxopentanoate <-> NADPH + n-acetylglutamyl-phosphate in the cytosol. N-Acetyl-L-glutamate-5-semialdehyde:NADP+ 5-oxidoreductase (EC 1.2.1.38), no gene assigned.
- H2O + 4-Guanidinobutanamide -> NH3 + 4-Guanidinobutanoate in the cytosol. 4-Guanidinobutanamide amidohydrolase (EC 3.5.1.4), no gene assigned.
- 2 H2O + ATP + N-Methylhydantoin -> ADP + Phosphate + 2 H+ + N-Carbamoylsarcosine in the cytosol. N-Methylimidazolidine-2,4-dione amidohydrolase (ATP-hydrolysing) (EC 3.5.2.14), no gene assigned.
- NAD + trans-4-Hydroxy-L-proline <-> NADH + H+ + 3-Hydroxy-L-1-pyrroline-5-carboxylate in the cytosol. trans-4-Hydroxy-L-proline:NAD+ 5-oxidoreductase (EC 1.5.1.2, 1.5.1.12), no gene assigned.
- NADP + trans-4-Hydroxy-L-proline <-> NADPH + H+ + 3-Hydroxy-L-1-pyrroline-5-carboxylate in the cytosol. trans-4-Hydroxy-L-proline:NADP+ 5-oxidoreductase (EC 1.5.1.2, 1.5.1.12), no gene assigned.
- H2O + NAD + N4-Acetylaminobutanal -> NADH + 2 H+ + 4-Acetamidobutanoate in the cytosol. N4-Acetylaminobutanal:NAD+ oxidoreductase (EC 1.2.1.3), no gene assigned.